A KEGG organism pathway
Organism: Acidithiobacillus ferrianus (Prokaryotes > Bacteria > other Pseudomonadota > Acidithiobacillus)
Genes are placed on KEGG's reference pathway by orthology. The organism may not use every step.
Only part of this genome's gene assignments is listed here.

## Reactions
* L-Methionine => S-Adenosyl-L-methionine. Orthophosphate + Diphosphate + S-Adenosyl-L-methionine <=> ATP + L-Methionine + H2O (R00177, EC 2.5.1.6). Catalysed by S-adenosylmethionine synthetase: metK (GL267_010480).
* 3-Dehydroshikimate => 3,5-Dehydroshikimate. 3-Dehydroshikimate + NADP+ <=> 3,5-Dehydroshikimate + NADPH + H+ (R12885, EC 1.1.1.25). Catalysed by shikimate dehydrogenase: aroE (GL267_013980).

The pathway described above: Biosynthesis of various plant secondary metabolites - Acidithiobacillus ferrianus
KEGG pathway afh00999
Class: Metabolism > Biosynthesis of other secondary metabolites
